Myo-inositol biosynthesis in Didymella exigua CBS 183.55

Class: Polyol metabolism. Proteins placed by automatic annotation (unreviewed entries).

Sub-pathway: myo-inositol from D-glucose 6-phosphate
Step 1 of 2: inositol-3-phosphate synthase (EC 5.5.1.4). Genes: M421DRAFT_415506 (A0A6A5RZ55)
  D-glucose 6-phosphate = 1D-myo-inositol 3-phosphate [RHEA:10716]
Step 2 of 2: inositol-phosphate phosphatase (EC 3.1.3.25). Genes: M421DRAFT_8330 (A0A6A5R9J1), M421DRAFT_99679 (A0A6A5RTH7), M421DRAFT_53943 (A0A6A5S2M7)
  a myo-inositol phosphate + H2O = myo-inositol + phosphate [RHEA:24056]
